Organism: Gallus gallus

Receptors in cell-cell communication lists:
1. CD44: listed by ConnectomeDB2025; inferred from the human pair; PMID 34328657
2. ITGAD: listed by ConnectomeDB2025; inferred from the human pair; PMID 37311743

Ligand: SIGLEC15